Organism: Sinosuthora webbiana. Proteins placed by automatic annotation (unreviewed entries).

Sub-pathway: CTP from cytidine
Step 1 of 3: uridine/cytidine kinase (EC 2.7.1.48). Genes: Uckl1_0 (SINWEB_R14081, A0A7K4U799), Uck2 (SINWEB_R00439, A0A7K4UIV2)
  uridine + ATP = UMP + ADP + H(+) [RHEA:16825]
  cytidine + ATP = CMP + ADP + H(+) [RHEA:24674]
Step 1 of 3: uridine/cytidine kinase (EC 2.7.1.48). Genes: Uck1 (SINWEB_R12913, A0A7K4UC17)
  cytidine + ATP = CMP + ADP + H(+) [RHEA:24674]
  uridine + ATP = UMP + ADP + H(+) [RHEA:16825]

Pathway: CTP biosynthesis via salvage pathway (pyrimidine metabolism) in Sinosuthora webbiana.
